DNA damage response > base excision repair (BER) > uracil repair DNA glycosylase (UNG)
Manihot esculenta, MapMan bin assignment (MapMan store resource 540)

Identifier: 14.5.9
Parent bin: DNA damage response > base excision repair (BER)

Genes assigned to this bin (1):
- LOC110612015 (uracil-DNA glycosylase, mitochondrial)
